Riboflavin/FAD biosynthesis in Ottowia oryzae KADR8-3

Genome GCF_003008535.1 (Betaproteobacteria); 8 of 12 orthologous groups present.

- ribA, GTP cyclohydrolase II (COG0807; EC 3.5.4.25): C6570_RS05125 (WP_106702265.1, 432 aa), C6570_RS16050 (WP_106704109.1, 379 aa)
- ArfB, 2-amino-5-formylamino-6-ribosylaminopyrimidin-4-one 5'-monophosphate deformylase (COG1402; EC 3.5.1.102): C6570_RS02685 (WP_106701825.1, 281 aa), C6570_RS07050 (WP_106702588.1, 287 aa)
- RibD1, Diaminohydroxyphosphoribosylaminopyrimidine deaminase (COG0117; EC 3.5.4.26): C6570_RS16285 (WP_245896227.1, 373 aa)
- RibD2, 5-amino-6-(5-phosphoribosylamino)uracil reductase (COG1985; EC 1.1.1.193): C6570_RS16285 (WP_245896227.1, 373 aa)
- RibB, 3,4-dihydroxy-2-butanone 4-phosphate synthase (COG0108; EC 4.1.99.12): C6570_RS16050 (WP_106704109.1, 379 aa)
- RibE, 6,7-dimethyl-8-ribityllumazine synthase (COG0054; EC 2.5.1.78): C6570_RS04120 (WP_106702091.1, 178 aa), C6570_RS16055 (WP_106704110.1, 156 aa)
- RibC, Riboflavin synthase (COG0307; EC 2.5.1.9): C6570_RS15010 (WP_106703935.1, 217 aa)
- RibF1, FAD synthase (COG0196; EC 2.7.7.2): C6570_RS13870 (WP_106703747.1, 340 aa)
Not found in this genome: gch3 (COG2429), RibCA (COG1731), RifK (COG1339), RibL (COG0615)
